A KEGG organism pathway
Organism: Xanthomonas phaseoli (Prokaryotes > Bacteria > other Gammaproteobacteria > Xanthomonas)
Genes are placed on KEGG's reference pathway by orthology. The organism may not use every step.

Reactions:
  UDP-N-acetyl-alpha-D-glucosamine => UDP-N-acetyl-3-(1-carboxyvinyl)-D-glucosamine. Phosphoenolpyruvate + UDP-N-acetyl-alpha-D-glucosamine <=> UDP-N-acetyl-3-(1-carboxyvinyl)-D-glucosamine + Orthophosphate (R00660, EC 2.5.1.7). Catalysed by UDP-N-acetylglucosamine 1-carboxyvinyltransferase: murA (XppCFBP6546_21080).
  UDP-N-acetyl-3-(1-carboxyvinyl)-D-glucosamine => UDP-N-acetylmuramate. UDP-N-acetylmuramate + NAD+ <=> UDP-N-acetyl-3-(1-carboxyvinyl)-D-glucosamine + NADH + H+ (R03191, EC 1.3.1.98). Catalysed by UDP-N-acetylmuramate dehydrogenase: murB (XppCFBP6546_19335).
  UDP-N-acetylmuramate => UDP-N-acetylmuramoyl-L-alanine. ATP + UDP-N-acetylmuramate + L-Alanine <=> ADP + Orthophosphate + UDP-N-acetylmuramoyl-L-alanine (R03193, EC 6.3.2.8). Catalysed by UDP-N-acetylmuramate--alanine ligase: XppCFBP6546P_07535 (XppCFBP6546_07535).
  UDP-N-acetylmuramoyl-L-alanyl-gamma-D-glutamyl-L-lysine + D-Alanyl-D-alanine => UDPMurNAc(oyl-L-Ala-D-gamma-Glu-L-Lys-D-Ala-D-Ala). ATP + UDP-N-acetylmuramoyl-L-alanyl-gamma-D-glutamyl-L-lysine + D-Alanyl-D-alanine <=> ADP + Orthophosphate + UDPMurNAc(oyl-L-Ala-D-gamma-Glu-L-Lys-D-Ala-D-Ala) (R04573, EC 6.3.2.10). Catalysed by UDP-N-acetylmuramoyl-tripeptide--D-alanyl-D-alanine ligase: murF (XppCFBP6546_07555).
  UDPMurNAc(oyl-L-Ala-D-gamma-Glu-L-Lys-D-Ala-D-Ala) + di-trans,poly-cis-Undecaprenyl phosphate => MurAc(oyl-L-Ala-D-gamma-Glu-L-Lys-D-Ala-D-Ala)-diphospho-undecaprenol. UDPMurNAc(oyl-L-Ala-D-gamma-Glu-L-Lys-D-Ala-D-Ala) + di-trans,poly-cis-Undecaprenyl phosphate <=> UMP + MurAc(oyl-L-Ala-D-gamma-Glu-L-Lys-D-Ala-D-Ala)-diphospho-undecaprenol (R05629, EC 2.7.8.13). Catalysed by phospho-N-acetylmuramoyl-pentapeptide-transferase: XppCFBP6546P_07550 (XppCFBP6546_07550).
  MurAc(oyl-L-Ala-D-gamma-Glu-L-Lys-D-Ala-D-Ala)-diphospho-undecaprenol => Undecaprenyl-diphospho-N-acetylmuramoyl-(N-acetylglucosamine)-L-alanyl-gamma-D-glutamyl-L-lysyl-D-alanyl-D-alanine. MurAc(oyl-L-Ala-D-gamma-Glu-L-Lys-D-Ala-D-Ala)-diphospho-undecaprenol + UDP-N-acetyl-alpha-D-glucosamine <=> Undecaprenyl-diphospho-N-acetylmuramoyl-(N-acetylglucosamine)-L-alanyl-gamma-D-glutamyl-L-lysyl-D-alanyl-D-alanine + UDP (R05662, EC 2.4.1.227). Catalysed by UDP-N-acetylglucosamine--N-acetylmuramyl-(pentapeptide) pyrophosphoryl-undecaprenol N-acetylglucosamine transferase: murG (XppCFBP6546_07540).
  UDP-N-acetylmuramoyl-L-alanyl-D-glutamate => UDP-N-acetylmuramoyl-L-alanyl-gamma-D-glutamyl-meso-2,6-diaminopimelate. ATP + UDP-N-acetylmuramoyl-L-alanyl-D-glutamate + meso-2,6-Diaminoheptanedioate <=> ADP + Orthophosphate + UDP-N-acetylmuramoyl-L-alanyl-gamma-D-glutamyl-meso-2,6-diaminopimelate (R02788, EC 6.3.2.13). Catalysed by UDP-N-acetylmuramoyl-L-alanyl-D-glutamate--2,6-diaminopimelate ligase: XppCFBP6546P_07560 (XppCFBP6546_07560).
  UDP-N-acetylmuramoyl-L-alanyl-gamma-D-glutamyl-meso-2,6-diaminopimelate + D-Alanyl-D-alanine => UDP-N-acetylmuramoyl-L-alanyl-D-glutamyl-6-carboxy-L-lysyl-D-alanyl-D-alanine. ATP + UDP-N-acetylmuramoyl-L-alanyl-gamma-D-glutamyl-meso-2,6-diaminopimelate + D-Alanyl-D-alanine <=> ADP + Orthophosphate + UDP-N-acetylmuramoyl-L-alanyl-D-glutamyl-6-carboxy-L-lysyl-D-alanyl-D-alanine (R04617, EC 6.3.2.10). Catalysed by UDP-N-acetylmuramoyl-tripeptide--D-alanyl-D-alanine ligase: murF.
  UDP-N-acetylmuramoyl-L-alanyl-D-glutamyl-6-carboxy-L-lysyl-D-alanyl-D-alanine + di-trans,poly-cis-Undecaprenyl phosphate => Undecaprenyl-diphospho-N-acetylmuramoyl-L-alanyl-D-glutamyl-meso-2,6-diaminopimeloyl-D-alanyl-D-alanine. UDP-N-acetylmuramoyl-L-alanyl-D-glutamyl-6-carboxy-L-lysyl-D-alanyl-D-alanine + di-trans,poly-cis-Undecaprenyl phosphate <=> UMP + Undecaprenyl-diphospho-N-acetylmuramoyl-L-alanyl-D-glutamyl-meso-2,6-diaminopimeloyl-D-alanyl-D-alanine (R05630, EC 2.7.8.13). Catalysed by phospho-N-acetylmuramoyl-pentapeptide-transferase: XppCFBP6546P_07550.
  Undecaprenyl-diphospho-N-acetylmuramoyl-L-alanyl-D-glutamyl-meso-2,6-diaminopimeloyl-D-alanyl-D-alanine => Undecaprenyl-diphospho-N-acetylmuramoyl-(N-acetylglucosamine)-L-alanyl-D-glutamyl-meso-2,6-diaminopimeloyl-D-alanyl-D-alanine. Undecaprenyl-diphospho-N-acetylmuramoyl-L-alanyl-D-glutamyl-meso-2,6-diaminopimeloyl-D-alanyl-D-alanine + UDP-N-acetyl-alpha-D-glucosamine <=> Undecaprenyl-diphospho-N-acetylmuramoyl-(N-acetylglucosamine)-L-alanyl-D-glutamyl-meso-2,6-diaminopimeloyl-D-alanyl-D-alanine + UDP (R05032, EC 2.4.1.227). Catalysed by UDP-N-acetylglucosamine--N-acetylmuramyl-(pentapeptide) pyrophosphoryl-undecaprenol N-acetylglucosamine transferase: murG.
  UDP-N-acetylmuramoyl-L-alanine => UDP-N-acetyl-alpha-D-muramoyl-L-alanyl-L-glutamate. ATP + UDP-N-acetylmuramoyl-L-alanine + L-Glutamate <=> ADP + Orthophosphate + UDP-N-acetyl-alpha-D-muramoyl-L-alanyl-L-glutamate (R12272, EC 6.3.2.53). Catalysed by UDP-N-acetylmuramoyl-L-alanine---L-glutamate ligase: XppCFBP6546P_21370 (XppCFBP6546_21370).
  UDP-N-acetyl-alpha-D-muramoyl-L-alanyl-L-glutamate => UDP-N-acetylmuramoyl-L-alanyl-D-glutamate. ATP + UDP-N-acetyl-alpha-D-muramoyl-L-alanyl-L-glutamate + H2O <=> AMP + Diphosphate + UDP-N-acetylmuramoyl-L-alanyl-D-glutamate (R12271, EC 5.1.1.23). Catalysed by UDP-N-acetyl-alpha-D-muramoyl-L-alanyl-L-glutamate epimerase: XppCFBP6546P_21365 (XppCFBP6546_21365).
  UDP-N-acetyl-3-(1-carboxyvinyl)-D-glucosamine => UDP-N-acetylmuramate. UDP-N-acetylmuramate + NADP+ <=> UDP-N-acetyl-3-(1-carboxyvinyl)-D-glucosamine + NADPH + H+ (R03192, EC 1.3.1.98). Catalysed by UDP-N-acetylmuramate dehydrogenase: murB.
  D-Alanine <=> D-Alanyl-D-alanine. ATP + 2 D-Alanine <=> ADP + Orthophosphate + D-Alanyl-D-alanine (R01150, EC 6.3.2.4). Catalysed by D-alanine-D-alanine ligase: XppCFBP6546P_07530 (XppCFBP6546_07530), ddlA (XppCFBP6546_10710).
  trans,trans-Farnesyl diphosphate => di-trans,poly-cis-Undecaprenyl diphosphate. trans,trans-Farnesyl diphosphate + 8 Isopentenyl diphosphate <=> di-trans,poly-cis-Undecaprenyl diphosphate + 8 Diphosphate (R06447, EC 2.5.1.31). Catalysed by undecaprenyl diphosphate synthase: uppS (XppCFBP6546_04320).
  di-trans,poly-cis-Undecaprenyl diphosphate => di-trans,poly-cis-Undecaprenyl phosphate. di-trans,poly-cis-Undecaprenyl diphosphate + H2O <=> di-trans,poly-cis-Undecaprenyl phosphate + Orthophosphate (R05627, EC 3.6.1.27). Catalysed by undecaprenyl-diphosphatase: XppCFBP6546P_10920 (XppCFBP6546_10920); undecaprenyl-diphosphatase: XppCFBP6546P_06280 (XppCFBP6546_06280).

Other genes on the map:
  mtgA (XppCFBP6546_20545): monofunctional biosynthetic peptidoglycan transglycosylase [K03814; EC 2.4.99.28]
  XppCFBP6546P_17285 (XppCFBP6546_17285): penicillin-binding protein 1A [K05366; EC 2.4.99.28, 3.4.16.4]
  mrcB (XppCFBP6546_03145): penicillin-binding protein 1B [K05365; EC 2.4.99.28, 3.4.16.4]
  pbpC (XppCFBP6546_05830): penicillin-binding protein 1C [K05367; EC 2.4.99.28]
  ftsW (XppCFBP6546_07545): putative lipid II flippase FtsW [K03588; EC 2.4.99.28]
  rodA (XppCFBP6546_08310): rod shape-determining protein RodA [K05837; EC 2.4.99.28]
  mrdA (XppCFBP6546_08315): penicillin-binding protein 2 [K05515; EC 3.4.16.4]
  XppCFBP6546P_07565 (XppCFBP6546_07565): penicillin-binding protein 2 [K03587; EC 3.4.16.4]
  XppCFBP6546P_08255 (XppCFBP6546_08255): D-alanyl-D-alanine carboxypeptidase [K07258; EC 3.4.16.4]
  XppCFBP6546P_05320 (XppCFBP6546_05320): D-alanyl-D-alanine carboxypeptidase family protein [K07260; EC 3.4.17.14]

Compounds on the reference map, across all species:
UDP-N-acetyl-alpha-D-glucosamine; D-Alanine; trans,trans-Farnesyl diphosphate; UDP-N-acetylmuramoyl-L-alanyl-D-glutamate; D-Alanyl-D-alanine; UDP-N-acetylmuramate; UDP-N-acetylmuramoyl-L-alanine; di-trans,poly-cis-Undecaprenyl diphosphate; UDP-N-acetyl-3-(1-carboxyvinyl)-D-glucosamine; UDPMurNAc(oyl-L-Ala-D-gamma-Glu-L-Lys-D-Ala-D-Ala); MurAc(oyl-L-Ala-D-gamma-Glu-L-Lys-D-Ala-D-Ala)-diphospho-undecaprenol; UDP-N-acetylmuramoyl-L-alanyl-gamma-D-glutamyl-meso-2,6-diaminopimelate; UDP-N-acetylmuramoyl-L-alanyl-D-glutamyl-6-carboxy-L-lysyl-D-alanyl-D-alanine; UDP-N-acetylmuramoyl-L-alanyl-gamma-D-glutamyl-L-lysine; Undecaprenyl-diphospho-N-acetylmuramoyl-(N-acetylglucosamine)-L-alanyl-gamma-D-glutamyl-L-lysyl-D-alanyl-D-alanine; Undecaprenyl-diphospho-N-acetylmuramoyl-(N-acetylglucosamine)-L-alanyl-D-isoglutaminyl-L-lysyl-D-alanyl-D-alanine; Undecaprenyl-diphospho-N-acetylmuramoyl-(N-acetylglucosamine)-L-alanyl-D-isoglutaminyl-L-lysyl-(glycyl)5-D-alanyl-D-alanine; Crosslinked peptidoglycan; Undecaprenyl-diphospho-N-acetylmuramoyl-L-alanyl-D-glutamyl-meso-2,6-diaminopimeloyl-D-alanyl-D-alanine; Undecaprenyl-diphospho-N-acetylmuramoyl-(N-acetylglucosamine)-L-alanyl-D-glutamyl-meso-2,6-diaminopimeloyl-D-alanyl-D-alanine; Undecaprenyl-diphospho-N-acetylmuramoyl-(N-acetylglucosamine)-L-alanyl-D-isoglutaminyl-L-lysyl-(glycyl)-D-alanyl-D-alanine; Undecaprenyl-diphospho-N-acetylmuramoyl-(N-acetylglucosamine)-L-alanyl-D-isoglutaminyl-L-lysyl-(glycyl)3-D-alanyl-D-alanine; Undecaprenyl-diphospho-N-acetylmuramoyl-(N-acetylglucosamine)-L-alanyl-gamma-D-glutamyl-L-lysyl-(L-alanyl-L-alanyl)-D-alanyl-D-alanine; Undecaprenyl-diphospho-N-acetylmuramoyl-(N-acetylglucosamine)-L-alanyl-gamma-D-glutamyl-L-lysyl-(L-alanyl)-D-alanyl-D-alanine; di-trans,poly-cis-Undecaprenyl phosphate; di-trans,poly-cis-Undecaprenol; UDP-N-acetyl-alpha-D-muramoyl-L-alanyl-L-glutamate

This pathway is Peptidoglycan biosynthesis - Xanthomonas phaseoli.
KEGG pathway xph00550
Class: Metabolism > Glycan biosynthesis and metabolism

Peptidoglycan is a macromolecule made of long aminosugar strands cross-linked by short peptides. It forms the cell wall in bacteria surrounding the cytoplasmic membrane. The glycan strands are typically comprised of repeating N-acetylglucosamine (GlcNAc) and N-acetylmuramic acid (MurNAc) disaccharides. Each MurNAc is linked to a peptide of three to five amino acid residues. Disaccharide subunits are first assembled on the cytoplasmic side of the bacterial membrane on a polyisoprenoid anchor (lipid I and II). Polymerization of disaccharide subunits by transglycosylases and cross-linking of glycan strands by transpeptidases occur on the other side of the membrane. Bacterial cell wall biosynthesis inhibitors form a major class of antibiotics.

Related pathways:
  D-Amino acid metabolism; Amino sugar and nucleotide sugar metabolism; Terpenoid backbone biosynthesis
